Protein homeostasis > ubiquitin-proteasome system > N-degron pathways > Arg/N-degron pathway > Arg/N-recognin activities
Brassica oleracea, MapMan bin assignment (PLAZA 5.0)

Identifier: 19.2.1.2.2
Parent bin: Protein homeostasis > ubiquitin-proteasome system > N-degron pathways > Arg/N-degron pathway
Child terms with annotated genes: Protein homeostasis > ubiquitin-proteasome system > N-degron pathways > Arg/N-degron pathway > Arg/N-recognin activities > type-I-residues E3 ubiquitin ligase (PRT6) (2); Protein homeostasis > ubiquitin-proteasome system > N-degron pathways > Arg/N-degron pathway > Arg/N-recognin activities > type-II-residues E3 ubiquitin ligase (PRT1) (3)

Protein homeostasis > ubiquitin-proteasome system > N-degron pathways > Arg/N-degron pathway > Arg/N-recognin activities > type-I-residues E3 ubiquitin ligase (PRT6) (2):
BolC3t12653H, BolC2t06043H

Protein homeostasis > ubiquitin-proteasome system > N-degron pathways > Arg/N-degron pathway > Arg/N-recognin activities > type-II-residues E3 ubiquitin ligase (PRT1) (3):
- BolC7t41593H
- BolC7t41590H
- BolC3t17715H
